One subsystem of EMBL GEMs Geobacter sulfurreducens PCA, a genome-scale metabolic model of Geobacter sulfurreducens PCA: 20 reactions and 34 genes.
The model file names no subsystems; reactions are grouped by the subsystem or pathway that their identifiers have in BiGG, VMH, KEGG or MetaCyc, so a group may be only a fragment of its pathway.

- D-Erythrose 4-phosphate + H2O + Phosphoenolpyruvate -> 2-Dehydro-3-deoxy-D-arabino-heptonate 7-phosphate + Phosphate in the cytosol. 3-deoxy-D-arabino-heptulosonate 7-phosphate synthetase (EC 2.5.1.54), encoded by NP_952879.1 or NP_953340.1 or NP_954183.1 or NP_954373.4.
- 2-Dehydro-3-deoxy-D-arabino-heptonate 7-phosphate -> 3-Dehydroquinate + Phosphate in the cytosol. 3-dehydroquinate synthase (EC 4.2.3.4), encoded by NP_953074.1.
- 3-Dehydroquinate -> 3-Dehydroshikimate + H2O in the cytosol. 3-dehydroquinate dehydratase, irreversible (EC 4.2.1.10), encoded by NP_953071.1.
- 3-Dehydroshikimate + H+ + Nicotinamide adenine dinucleotide phosphate - reduced <-> Nicotinamide adenine dinucleotide phosphate + Shikimate in the cytosol. Shikimate dehydrogenase (EC 1.1.1.282), encoded by NP_952541.1.
- ATP + Shikimate -> ADP + H+ + Shikimate 5-phosphate in the cytosol. Shikimate kinase (EC 2.7.1.71), encoded by NP_953075.2.
- Phosphoenolpyruvate + Shikimate 5-phosphate <-> 5-O-(1-Carboxyvinyl)-3-phosphoshikimate + Phosphate in the cytosol. 3-phosphoshikimate 1-carboxyvinyltransferase (EC 2.5.1.19), encoded by NP_953651.1.
- 5-O-(1-Carboxyvinyl)-3-phosphoshikimate -> Chorismate + Phosphate in the cytosol. Chorismate synthase (EC 4.2.3.5), encoded by NP_953076.1.
- Chorismate + L-Glutamine -> Anthranilate + L-Glutamate + H+ + Pyruvate in the cytosol. Anthranilate synthase (EC 4.1.3.27), encoded by NP_953428.1 and NP_953429.1.
- Anthranilate + 5-Phospho-alpha-D-ribose 1-diphosphate -> Diphosphate + N-(5-Phospho-D-ribosyl)anthranilate in the cytosol. Anthranilate phosphoribosyltransferase (EC 2.4.2.18), encoded by NP_953427.1.
- N-(5-Phospho-D-ribosyl)anthranilate -> 1-(2-Carboxyphenylamino)-1-deoxy-D-ribulose 5-phosphate in the cytosol. Phosphoribosylanthranilate isomerase (irreversible) (EC 5.3.1.24), encoded by NP_953424.1.
- 1-(2-Carboxyphenylamino)-1-deoxy-D-ribulose 5-phosphate + H+ -> C'-(3-Indolyl)-glycerol 3-phosphate + CO2 + H2O in the cytosol. Indole-3-glycerol-phosphate synthase (EC 4.1.1.48), encoded by NP_953426.1.
- C'-(3-Indolyl)-glycerol 3-phosphate + L-Serine -> Glyceraldehyde 3-phosphate + H2O + L-Tryptophan in the cytosol. Tryptophan synthase (indoleglycerol phosphate) (EC 4.2.1.20), encoded by (NP_953418.1 and NP_953425.1) or (NP_953418.1 and YP_003933761.1).
- 2-Oxoglutarate + L-Phenylalanine <-> L-Glutamate + Phenylpyruvate in the cytosol. Phenylalanine transaminase (EC 2.6.1.9), encoded by NP_951080.1 or NP_951146.1 or NP_951179.1 or NP_952114.1 or NP_952295.1.
- 2-Oxoglutarate + L-Tyrosine <-> 3-(4-Hydroxyphenyl)pyruvate + L-Glutamate in the cytosol. Tyrosine transaminase (EC 2.6.1.1, 2.6.1.5, 2.6.1.57), encoded by NP_951080.1 or NP_951146.1 or NP_951179.1 or NP_952114.1 or NP_952295.1.
- 3-(4-Hydroxyphenyl)pyruvate + Coenzyme A + Ferredoxin (oxidized form 4:2) <-> CO2 + H+ + 4 Hydroxyphenylacetyl CoA C29H42N7O18P3S + Ferredoxin (reduced form 4:2) in the cytosol. Indolepyruvate ferredoxin oxidoreductase (hydroxyphenylpyvurate), encoded by (NP_952788.1 and NP_952789.1) or (NP_953101.1 and NP_953102.2) or (NP_952908.1 and NP_952909.1 and NP_952910.2 and NP_952911.1).
- Coenzyme A + Phenylpyruvate + Ferredoxin (oxidized form 4:2) <-> CO2 + H+ + Phenylacetyl-CoA + Ferredoxin (reduced form 4:2) in the cytosol. Indolepyruvate ferredoxin oxidoreductase (phenylpyvurate), encoded by (NP_952788.1 and NP_952789.1) or (NP_953101.1 and NP_953102.2) or (NP_952908.1 and NP_952909.1 and NP_952910.2 and NP_952911.1).
- Coenzyme A + Indolepyruvate + Ferredoxin (oxidized form 4:2) <-> CO2 + H+ + Ferredoxin (reduced form 4:2) + S-2-(indol-3-yl)acetyl-CoA in the cytosol. Indolepyruvate ferredoxin oxidoreductase, encoded by (NP_952788.1 and NP_952789.1) or (NP_953101.1 and NP_953102.2) or (NP_952908.1 and NP_952909.1 and NP_952910.2 and NP_952911.1).
- Chorismate -> Prephenate in the cytosol. Chorismate mutase (EC 5.4.99.5), encoded by NP_952878.1 or NP_953653.1.
- Nicotinamide adenine dinucleotide + Prephenate -> 3-(4-Hydroxyphenyl)pyruvate + CO2 + Nicotinamide adenine dinucleotide - reduced in the cytosol. Prephenate dehydrogenase (EC 1.3.1.12), encoded by NP_953652.1.
- H+ + Prephenate -> CO2 + H2O + Phenylpyruvate in the cytosol. Prephenate dehydratase (EC 4.2.1.91), encoded by NP_952878.1 or NP_953653.1.

Genes: NP_953427.1, NP_953428.1, NP_953429.1, NP_952878.1, NP_953653.1, NP_953076.1, NP_952879.1, NP_953340.1, NP_954183.1, NP_954373.4, NP_953074.1, NP_953071.1, NP_953426.1, NP_952788.1, NP_952789.1, NP_953101.1, NP_953102.2, NP_952908.1, NP_952909.1, NP_952910.2, NP_952911.1, NP_951080.1, NP_951146.1, NP_951179.1, NP_952114.1, NP_952295.1, NP_953652.1, NP_953424.1, NP_953651.1, NP_952541.1, NP_953075.2, NP_953418.1, NP_953425.1, YP_003933761.1

Subsystem: Tyrosine, Tryptophan, and Phenylalanine Metabolism